Two-component system - Gluconobacter japonicus
KEGG pathway gjo02020
Organism: Gluconobacter japonicus (Prokaryotes > Bacteria > Alphaproteobacteria > Gluconobacter)
Genes are placed on KEGG's reference pathway by orthology. The organism may not use every step.
Only part of this genome's gene assignments is listed here.
Class: Environmental Information Processing > Signal transduction

Genes:
glnA (ACQW08_12285): glutamine synthetase [K01915; EC 6.3.1.2]
motA (ACQW08_03335): chemotaxis protein MotA [K02556]
